One subsystem of Gudongella_oleilytica_strain_W6 (FreilichLab/Supplementary_methanogenesis), a genome-scale metabolic model of Gudongella oleilytica: 3 reactions and 3 genes.
The model file names no subsystems; reactions are grouped by the subsystem or pathway that their identifiers have in BiGG, VMH, KEGG or MetaCyc, so a group may be only a fragment of its pathway.

reaction | equation | compartment | EC | gene rule | PMID
5,6-dihydro-5-fluorouracil amidohydrolase | 5-Fluorodihydrouracil + H2O <-> 2-Fluoro-3-ureidopropionic acid + H+ | cytosol_0 | 3.5.2.2 | fig_6666666_941699_peg_78 | -
5 fluorouridine monophosphate diphosphate phospho alpha D ribosyl transferase | 5-FU + PRPP <-> PPi + 5-Fluorouridine monophosphate | cytosol_0 | 2.4.2.10 | fig_6666666_941699_peg_522 | -
5'-deoxy-5-fluorocytidine aminohydrolase | H2O + 5'-Deoxy-5-fluorocytidine + H+ <-> Doxifluridine + NH3 | cytosol_0 | 3.5.4.5 | fig_6666666_941699_peg_1296 | -

Subsystem: Drug metabolism - other enzymes